Pathway: Bacterial invasion of epithelial cells - Sugiyamaella lignohabitans
KEGG pathway slb05100
Organism: Sugiyamaella lignohabitans (Eukaryotes > Fungi > Ascomycetes > Dipodascomycetes)
Projected from a reference pathway through KEGG orthologs, so not all of it need apply to this organism.
Class: Human Diseases > Infectious disease: bacterial

Interactions and regulation (reference wiring, genes placed by orthology):
Key: -> activation, -| inhibition, => induced expression, =| repressed expression, --- binding, -+- dissociation, ..> indirect effect, -/- lost interaction, ... state change.
CDC42 -> LAS17
LAS17 -> ARP2 group (ARP2, ARP3, ARC40, ARC35)

Genes:
CDC42 (AWJ20_1676): Rho family GTPase CDC42 [K04393]
CDC42 (AWJ20_2632): Rho family GTPase CDC42 [K04392]
LAS17 (AWJ20_63): Las17p [K23612]
ARP2 (AWJ20_4899): actin-related protein 2 [K17260]
ARP3 (AWJ20_2884): actin-related protein 3 [K18584]
ARC40 (AWJ20_2880): Arc40p [K05757]
ARC35 (AWJ20_789): Arc35p [K05758]
CDC10 (AWJ20_3564): septin CDC10 [K16938]
CHC1 (AWJ20_1800): clathrin heavy chain [K04646]
REV7 (AWJ20_2457): Rev7p [K13728]
RHO1 (AWJ20_2815): Rho family GTPase RHO1 [K04513]
